paraoxon degradation in Minicystis rosea
Subsystem of Minicystis-rosea (paromita98/RECONSTRUCTION-OF-GENOME-SCALE-METABOLIC-MODEL), a genome-scale metabolic model of Minicystis rosea. It holds 3 reactions.

reaction | equation | compartment | EC | gene rule | PMID
rxn03721 | H2O + DNTP <=> H+ + PNP + DETP | cytosol | 3.1.8.1 | - | -
rxn03837 | H2O + Paraoxon <=> H+ + PNP + Diethylphosphoric acid | cytosol | 3.1.8.1 | - | -
rxn11584 | H2O + Aryl dialkyl phosphate <=> H+ + Phenol + Dialkyl phosphate | cytosol | 3.1.8.1 | - | -